(R)-noradrenaline biosynthesis in Bucorvus abyssinicus

Class: Catecholamine biosynthesis. Proteins placed by automatic annotation (unreviewed entries).

Sub-pathway: (R)-noradrenaline from dopamine
Step 1 of 1: dopamine beta-monooxygenase (EC 1.14.17.1). Genes: Dbh (BUCABY_R04753, A0A7K4YXP1)
  dopamine + 2 L-ascorbate + O2 = (R)-noradrenaline + 2 monodehydro-L-ascorbate radical + H2O [RHEA:19117]
